Biosynthesis of various alkaloids - Rhizobium binae
KEGG pathway rbq00996
Organism: Rhizobium binae (Prokaryotes > Bacteria > Alphaproteobacteria > Rhizobium)
Projected from a reference pathway through KEGG orthologs, so not all of it need apply to this organism.
Class: Metabolism > Biosynthesis of other secondary metabolites

Reactions
  Feruloyl-CoA => 4-Hydroxy-3-methoxyphenyl-beta-hydroxypropanoyl-CoA. Feruloyl-CoA + H2O <=> 4-Hydroxy-3-methoxyphenyl-beta-hydroxypropanoyl-CoA (R05772, EC 4.1.2.61). Catalysed by feruloyl-CoA hydratase/lyase: J2J99_23600.
  4-Hydroxy-3-methoxyphenyl-beta-hydroxypropanoyl-CoA <=> 4-Hydroxy-3-methoxy-benzaldehyde + Acetyl-CoA (R05773, EC 4.1.2.61). Catalysed by feruloyl-CoA hydratase/lyase: J2J99_23600.
